# Glycolysis / Gluconeogenesis - Weissella hellenica
KEGG pathway whe00010
Organism: Weissella hellenica (Prokaryotes > Bacteria > Bacilli > Weissella)
Genes are placed on KEGG's reference pathway by orthology. The organism may not use every step.
Class: Metabolism > Carbohydrate metabolism

[Glycolysis, core module involving three-carbon compounds (module M00002, complete in this genome)]
(1) Glycerone phosphate <=> D-Glyceraldehyde 3-phosphate. D-Glyceraldehyde 3-phosphate <=> Glycerone phosphate (R01015, EC 5.3.1.1). Catalysed by triosephosphate isomerase (TIM): EFA59_02265, EFA59_07485.
(2) D-Glyceraldehyde 3-phosphate <=> 3-Phospho-D-glyceroyl phosphate. D-Glyceraldehyde 3-phosphate + Orthophosphate + NAD+ <=> 3-Phospho-D-glyceroyl phosphate + NADH + H+ (R01061, EC 1.2.1.12). Catalysed by glyceraldehyde 3-phosphate dehydrogenase (phosphorylating): gap (EFA59_02785).
(3) 3-Phospho-D-glyceroyl phosphate <=> 3-Phospho-D-glycerate. ATP + 3-Phospho-D-glycerate <=> ADP + 3-Phospho-D-glyceroyl phosphate (R01512, EC 2.7.2.3). Catalysed by phosphoglycerate kinase: EFA59_02790.
(4) 3-Phospho-D-glycerate <=> 2-Phospho-D-glycerate. 2-Phospho-D-glycerate <=> 3-Phospho-D-glycerate (R01518, EC 5.4.2.11). Catalysed by 2,3-bisphosphoglycerate-dependent phosphoglycerate mutase: EFA59_01520, EFA59_04195.
(5) 2-Phospho-D-glycerate <=> Phosphoenolpyruvate. 2-Phospho-D-glycerate <=> Phosphoenolpyruvate + H2O (R00658, EC 4.2.1.11). Catalysed by enolase 1/2/3: EFA59_02275.
(6) Phosphoenolpyruvate => Pyruvate. ATP + Pyruvate <=> ADP + Phosphoenolpyruvate (R00200, EC 2.7.1.40). Catalysed by pyruvate kinase: pyk (EFA59_06435).

[Pyruvate oxidation, pyruvate => acetyl-CoA (module M00307, complete in this genome)]
(1) Pyruvate + Thiamin diphosphate => 2-(alpha-Hydroxyethyl)thiamine diphosphate. Pyruvate + Thiamin diphosphate <=> 2-(alpha-Hydroxyethyl)thiamine diphosphate + CO2 (R00014, EC 1.2.4.1). Catalysed by pyruvate dehydrogenase E1 component subunit alpha: EFA59_05140; pyruvate dehydrogenase E1 component subunit beta: EFA59_05135.
(2) 2-(alpha-Hydroxyethyl)thiamine diphosphate + Enzyme N6-(lipoyl)lysine <=> [Dihydrolipoyllysine-residue acetyltransferase] S-acetyldihydrolipoyllysine + Thiamin diphosphate (R03270, EC 1.2.4.1). Catalysed by pyruvate dehydrogenase E1 component subunit alpha: EFA59_05140; pyruvate dehydrogenase E1 component subunit beta: EFA59_05135.
(3) [Dihydrolipoyllysine-residue acetyltransferase] S-acetyldihydrolipoyllysine <=> Acetyl-CoA + Enzyme N6-(dihydrolipoyl)lysine. Acetyl-CoA + Enzyme N6-(dihydrolipoyl)lysine <=> CoA + [Dihydrolipoyllysine-residue acetyltransferase] S-acetyldihydrolipoyllysine (R02569, EC 2.3.1.12). Catalysed by pyruvate dehydrogenase E2 component (dihydrolipoyllysine-residue acetyltransferase): EFA59_05130.
- Alternative to steps 1-3: Pyruvate => Acetyl-CoA. Pyruvate + CoA + NAD+ <=> Acetyl-CoA + CO2 + NADH + H+ (R00209, EC 1.2.1.104). Catalysed by pyruvate dehydrogenase E1 component subunit alpha: EFA59_05140; pyruvate dehydrogenase E1 component subunit beta: EFA59_05135; dihydrolipoyl dehydrogenase: lpdA (EFA59_05125); pyruvate dehydrogenase E2 component (dihydrolipoyllysine-residue acetyltransferase): EFA59_05130.
(4) Enzyme N6-(dihydrolipoyl)lysine <=> Enzyme N6-(lipoyl)lysine. Enzyme N6-(dihydrolipoyl)lysine + NAD+ <=> Enzyme N6-(lipoyl)lysine + NADH + H+ (R07618, EC 1.8.1.4). Catalysed by dihydrolipoyl dehydrogenase: lpdA.

[Glycolysis (Embden-Meyerhof pathway), glucose => pyruvate (module M00001, partly present)]
(1) alpha-D-Glucose => alpha-D-Glucose 6-phosphate. ATP + alpha-D-Glucose <=> ADP + alpha-D-Glucose 6-phosphate (R01786, EC 2.7.1.2). Catalysed by glucokinase: EFA59_07135.
(2) alpha-D-Glucose 6-phosphate <=> D-Fructose 6-phosphate (R13199, EC 5.3.1.9). Catalysed by glucose-6-phosphate isomerase: EFA59_02090, EFA59_09475.
(3) D-Fructose 6-phosphate => D-Fructose 1,6-bisphosphate. Reaction R00756 or R05805. No gene is listed for this step.
(4) D-Fructose 1,6-bisphosphate <=> Glycerone phosphate + D-Glyceraldehyde 3-phosphate (R01068, EC 4.1.2.13). Catalysed by fructose-bisphosphate aldolase, class II: EFA59_01080.
(5) Glycerone phosphate <=> D-Glyceraldehyde 3-phosphate. Reaction R01015 (EFA59_02265, EFA59_07485), as in step 1 of module M00002.
(6) D-Glyceraldehyde 3-phosphate <=> 3-Phospho-D-glyceroyl phosphate. Reaction R01061 (gap), as in step 2 of module M00002.
(7) 3-Phospho-D-glyceroyl phosphate <=> 3-Phospho-D-glycerate. Reaction R01512 (EFA59_02790), as in step 3 of module M00002.
(8) 3-Phospho-D-glycerate <=> 2-Phospho-D-glycerate. Reaction R01518 (EFA59_01520, EFA59_04195), as in step 4 of module M00002.
(9) 2-Phospho-D-glycerate <=> Phosphoenolpyruvate. Reaction R00658 (EFA59_02275), as in step 5 of module M00002.
(10) Phosphoenolpyruvate => Pyruvate. Reaction R00200 (pyk), as in step 6 of module M00002.

[Further reactions]
- alpha-D-Glucose <=> beta-D-Glucose (R01602, EC 5.1.3.3). Catalysed by aldose 1-epimerase: EFA59_02085.
- beta-D-Glucose => beta-D-Glucose 6-phosphate. ATP + beta-D-Glucose <=> ADP + beta-D-Glucose 6-phosphate (R01600, EC 2.7.1.2). Catalysed by glucokinase: EFA59_07135.
- alpha-D-Glucose 6-phosphate <=> beta-D-Glucose 6-phosphate (R02739, EC 5.3.1.9). Catalysed by glucose-6-phosphate isomerase: EFA59_02090, EFA59_09475.
- alpha-D-Glucose 6-phosphate <=> beta-D-Fructose 6-phosphate (R02740, EC 5.3.1.9). Catalysed by glucose-6-phosphate isomerase: EFA59_02090, EFA59_09475.
- (S)-Lactate <=> Pyruvate. (S)-Lactate + NAD+ <=> Pyruvate + NADH + H+ (R00703, EC 1.1.1.27). Catalysed by L-lactate dehydrogenase: EFA59_08885.
- Ethanol <=> Acetaldehyde. Ethanol + NAD+ <=> Acetaldehyde + NADH + H+ (R00754, EC 1.1.1.1). Catalysed by acetaldehyde dehydrogenase / alcohol dehydrogenase: EFA59_08335; alcohol dehydrogenase, propanol-preferring: adhP (EFA59_01590).
- D-Glucose 1-phosphate <=> alpha-D-Glucose 6-phosphate (R00959, EC 5.4.2.2). Catalysed by phosphoglucomutase: EFA59_03015.
- D-Glucose => alpha-D-Glucose 6-phosphate. Protein N(pi)-phospho-L-histidine + D-Glucose <=> Protein histidine + alpha-D-Glucose 6-phosphate (R02738, EC 2.7.1.199). Catalysed by sugar PTS system EIIA component: EFA59_05050.
- Salicin => Salicin 6-phosphate. Protein N(pi)-phospho-L-histidine + Salicin <=> Protein histidine + Salicin 6-phosphate (R04394, EC 2.7.1.-). Catalysed by sugar PTS system EIIA component: EFA59_05050.
- Salicin 6-phosphate => beta-D-Glucose 6-phosphate. Salicin 6-phosphate + H2O <=> Salicyl alcohol + beta-D-Glucose 6-phosphate (R05134, EC 3.2.1.86). Catalysed by 6-phospho-beta-glucosidase: EFA59_08285, EFA59_08300.
- Arbutin => Arbutin 6-phosphate. Protein N(pi)-phospho-L-histidine + Arbutin <=> Protein histidine + Arbutin 6-phosphate (R05132, EC 2.7.1.-). Catalysed by sugar PTS system EIIA component: EFA59_05050.
- Arbutin 6-phosphate => beta-D-Glucose 6-phosphate. Arbutin 6-phosphate + H2O <=> Hydroquinone + beta-D-Glucose 6-phosphate (R05133, EC 3.2.1.86). Catalysed by 6-phospho-beta-glucosidase: EFA59_08285, EFA59_08300.

[Modules complete in this genome]
- Glycolysis, core module involving three-carbon compounds (M00002)
- Pyruvate oxidation, pyruvate => acetyl-CoA (M00307)
